Tetrahydrobiopterin biosynthesis in Corythaeola cristata

Class: Cofactor biosynthesis. Proteins placed by automatic annotation (unreviewed entries).

Other members. Genes: Pts (CORCRI_R06651, A0A851LBM6)
